LPS lipid A biosynthesis in Streptomyces sedi

Class: Bacterial outer membrane biogenesis. Proteins placed by automatic annotation (unreviewed entries).

Member: UDP-N-acetylglucosamine diphosphorylase (EC 2.7.7.23); glucosamine-1-phosphate N-acetyltransferase (EC 2.3.1.157). Genes: glmU (FH715_22930, A0A5C4USL0)
  N-acetyl-alpha-D-glucosamine 1-phosphate + UTP + H(+) = UDP-N-acetyl-alpha-D-glucosamine + diphosphate [RHEA:13509]
  alpha-D-glucosamine 1-phosphate + acetyl-CoA = N-acetyl-alpha-D-glucosamine 1-phosphate + CoA + H(+) [RHEA:13725]
